Cyanoamino acid metabolism - Alteromonas stellipolaris R10SW13
KEGG pathway aaw00460
Organism: Alteromonas stellipolaris R10SW13 (Prokaryotes > Bacteria > other Gammaproteobacteria > Alteromonas)
Genes are placed on KEGG's reference pathway by orthology. The organism may not use every step.
Class: Metabolism > Metabolism of other amino acids

[Reactions]
L-Asparagine => L-Aspartate. L-Asparagine + H2O <=> L-Aspartate + Ammonia (R00485, EC 3.5.1.1). Catalysed by L-asparaginase: ansA (AVL56_06500).
3-Cyano-L-alanine => gamma-Glutamyl-beta-cyanoalanine. 3-Cyano-L-alanine + L-Glutamate <=> gamma-Glutamyl-beta-cyanoalanine + H2O (R03970, EC 2.3.2.2). Catalysed by gamma-glutamyltranspeptidase / glutathione hydrolase: AVL56_01870, AVL56_02405, AVL56_06010.
3-Aminopropiononitrile => gamma-Glutamyl-beta-aminopropiononitrile. 3-Aminopropiononitrile + L-Glutamate <=> gamma-Glutamyl-beta-aminopropiononitrile + H2O (R03971, EC 2.3.2.2). Catalysed by gamma-glutamyltranspeptidase / glutathione hydrolase: AVL56_01870, AVL56_02405, AVL56_06010.
Dhurrin => (S)-4-Hydroxymandelonitrile. Dhurrin + H2O <=> (S)-4-Hydroxymandelonitrile + beta-D-Glucose (R10035, EC 3.2.1.21). Catalysed by beta-glucosidase: AVL56_04185, AVL56_08720, AVL56_18430; beta-glucosidase: AVL56_18390, AVL56_19740.
Glycine <=> L-Serine. 5,10-Methylenetetrahydrofolate + Glycine + H2O <=> Tetrahydrofolate + L-Serine (R00945, EC 2.1.2.1). Catalysed by glycine hydroxymethyltransferase: glyA (AVL56_00515), glyA (AVL56_13265).
Prunasin => Mandelonitrile. Prunasin + H2O <=> Mandelonitrile + D-Glucose (R02558, EC 3.2.1.21). Catalysed by beta-glucosidase: AVL56_04185, AVL56_08720, AVL56_18430; beta-glucosidase: AVL56_18390, AVL56_19740.
Amygdalin => Prunasin. Prunasin + D-Glucose <=> Amygdalin + H2O (R02985, EC 3.2.1.21). Catalysed by beta-glucosidase: AVL56_04185, AVL56_08720, AVL56_18430; beta-glucosidase: AVL56_18390, AVL56_19740.
Lotaustralin => (2R)-2-Hydroxy-2-methylbutanenitrile. Lotaustralin + H2O <=> (2R)-2-Hydroxy-2-methylbutanenitrile + beta-D-Glucose (R10039, EC 3.2.1.21). Catalysed by beta-glucosidase: AVL56_04185, AVL56_08720, AVL56_18430; beta-glucosidase: AVL56_18390, AVL56_19740.
Linamarin => Acetone cyanohydrin. Linamarin + H2O <=> Acetone cyanohydrin + beta-D-Glucose (R10040, EC 3.2.1.21). Catalysed by beta-glucosidase: AVL56_04185, AVL56_08720, AVL56_18430; beta-glucosidase: AVL56_18390, AVL56_19740.
